Organism: Cladophialophora bantiana CBS 173.52. Proteins placed by automatic annotation (unreviewed entries).

Sub-pathway: L-alanine and anthranilate from L-kynurenine
Step 1 of 1: kynureninase (EC 3.7.1.3). Genes: BNA5 (Z519_07843, A0A0D2HF34)
  3-hydroxy-L-kynurenine + H2O = 3-hydroxyanthranilate + L-alanine + H(+) [RHEA:25143]
  L-kynurenine + H2O = anthranilate + L-alanine + H(+) [RHEA:16813]

Pathway: L-kynurenine degradation (amino-acid degradation) in Cladophialophora bantiana CBS 173.52.
